L-homocysteine biosynthesis in Paragemmobacter aquarius

Class: Amino-acid biosynthesis. Proteins placed by automatic annotation (unreviewed entries).

Sub-pathway: L-homocysteine from S-adenosyl-L-homocysteine
Step 1 of 1: adenosylhomocysteinase (EC 3.13.2.1). Genes: ahcY (HYN69_17380, A0A2S0UQG6)
  S-adenosyl-L-homocysteine + H2O = L-homocysteine + adenosine [RHEA:21708]
